# IgSF CAM signaling - Bombus affinis (rusty patched bumble bee)
KEGG pathway baff04517
Organism: Bombus affinis (rusty patched bumble bee) (Eukaryotes > Animals > Insects > Hymenoptera)
The steps and any description are KEGG's general ones. This genome's genes are matched to them by orthology.

[Interactions and regulation (reference wiring, genes placed by orthology)]
- Nrg binds Nrg.
- Nrg activates PlexA/PlexB and 126914137 [ANK2]/126914186 [ANK2].
- 126914137 [ANK2]/126914186 [ANK2] binds kst/beta-Spec/alpha-Spec.
- Fak activates Src64B.
- Src64B activates Rho1.
- 126918353 [NTN1] binds 126928911 [UNC5]/126928913 [UNC5].
- 126928911 [UNC5]/126928913 [UNC5] activates 126926515 [PTPN11].
- Src64B activates 126928911 [UNC5]/126928913 [UNC5] by phosphorylation.
- Fak activates 126928911 [UNC5]/126928913 [UNC5] by phosphorylation.
- Pak3 activates 126919445 [CDC42]/126921934 [CDC42] and Mtl/Rac1/126914568 [RAC1].
- sl activates D-myo-Inositol 1,4,5-trisphosphate.
- cno activates Rap1.
- 126914650 [RAPGEF2] activates Rap1.
- sli binds 126920982 [ROBO2].
- 126920982 [ROBO2] activates 126920037 [SRGAP] and Abl.
- 126920982 [ROBO2] inhibits Akt.
- Abl inhibits 126922688 [CTNNB1] by phosphorylation.
- 126920037 [SRGAP] inhibits 126919445 [CDC42]/126921934 [CDC42] and Rho1.
- Akt inhibits 126920675 [GSK3B] by phosphorylation.
- 126920675 [GSK3B] inhibits 126922688 [CTNNB1] by phosphorylation.
- 126919611 [AIP3] activates Rap1.
- 126920037 [SRGAP] inhibits the complex of zip + sqh/Mlc-c.
- The complex of 126916230 [WASL] + Pak3/mbt activates Arp1 group (Arp1, 126916347 [ACTB_G1], 126916348 [ACTB_G1], 126916351 [ACTB_G1], 126921010 [ACTB_G1]).
- cora binds alpha-Spec.
- 126919445 [CDC42]/126921934 [CDC42] activates IRSp53.
- IRSp53 indirectly activates Arp1 group.
- Pax inhibits Arf51F/126925059 [ARF6].
- Arf51F/126925059 [ARF6] activates Mtl/Rac1/126914568 [RAC1].
- Lar binds Lar.
- Lar activates Liprin-alpha and the complex of ckn + CASK.
- Liprin-alpha activates Grip.
- sns binds sns and 126918956 [KIRREL].
- 126918956 [KIRREL] activates pyd, dock, the complex of 126922488 [PARD3] + par-6 + aPKC and CASK.
- dock indirectly activates 126916230 [WASL].
- 126916230 [WASL] indirectly activates Arpc5 group (Arpc5, Arpc4, Arpc3A, Arpc1, Arp3, Arp2, Arpc2).
- Arpc5 group activates Arp1 group.
- pyd indirectly activates 126919611 [AIP3].
- 126919611 [AIP3] activates Arp1 group.
- sns activates pyd, dock and the complex of 126922488 [PARD3] + par-6 + aPKC.
- 126918956 [KIRREL] binds sns and 126918956 [KIRREL].
- Rho1 group (Rho1, Mtl, Rac1, 126914568 [RAC1]) indirectly activates Fak, Pax and 126915499 [MYLK].
- Rho1 group activates Actn.
- Actn binds Arp1 group.
- Pkc53E indirectly activates 126924699 [P38], bsk and rl.
- Dok indirectly activates vap.
- cno activates smash, Actn, CAP, Vinc and 126919445 [CDC42]/126921934 [CDC42].
- smash activates Arp1 group.
- Actn activates Arp1 group.
- 126919445 [CDC42]/126921934 [CDC42] indirectly activates 126919202 [IQGAP1].
- Rap1 indirectly activates 126919202 [IQGAP1].
- CAP activates Arp1 group.
- Vinc activates Arp1 group.
- CASK indirectly activates Arp1 group.
- vari indirectly activates Arp1 group.
- sl indirectly activates Calcium cation.
- sl indirectly activates rl.
- cora indirectly activates Arp1 group.
- drk activates 126924119 [LCP2].
- drk indirectly activates Pi3K21B/Pi3K92E.
- Pi3K21B/Pi3K92E indirectly activates Akt.
- 126924119 [LCP2] indirectly activates Vav.
- Vav indirectly activates sl.
- Pi3K21B/Pi3K92E indirectly activates Pdk1.
- Pdk1 indirectly activates Akt.

[Genes]
- Nrg (126921659): neuroglian isoform X1 [K06756]
- 126914137: ankyrin-2-like isoform X1 [K09255]
- 126914186: ankyrin-2-like isoform X1 [K09255]
- alpha-Spec (126916679): spectrin alpha chain isoform X1 [K06114]
- beta-Spec (126920647): spectrin beta chain isoform X1 [K06115]
- kst (126924812): spectrin beta chain, non-erythrocytic 5 isoform X1 [K06115]
- 126916347: actin, clone 205-like [K05692]
- 126916348: actin, clone 205-like [K05692]
- 126916351: actin, muscle [K05692]
- Arp1 (126916724): actin-5C [K05692]
- 126921010: actin, clone 403-like [K05692]
- PlexA (126919828): plexin-A4 [K06820]
- PlexB (126924832): plexin-B [K06820]
- 126914468: tubulin alpha-1C chain-like isoform X1 [K07374]
- 126915685: tubulin alpha-1 chain-like [K07374]
- 126921079: tubulin alpha-1 chain [K07374]
- 126923898: tubulin alpha-1 chain-like [K07374]
- 126924223: tubulin alpha chain-like [K07374]
- 126924331: tubulin alpha chain-like [K07374]
- 126924581: tubulin alpha-1 chain-like [K07374]
- 126914467: tubulin beta chain-like [K07375]
- 126914469: tubulin beta-1 chain [K07375]
- 126914471: tubulin beta chain-like [K07375]
- 126914495: tubulin beta chain-like [K07375]
- 126923122: tubulin beta-4B chain-like [K07375]
- Cad96Ca (126917759): tyrosine kinase receptor Cad96Ca [K04362; EC 2.7.10.1]
- cora (126914000): protein 4.1 homolog isoform X1 [K23961]
- Fas2 (126927006): fasciclin-2 isoform X1 [K06491]
- Appl (126925958): amyloid-beta-like protein isoform X1 [K04520]
- Nrx-IV (126925086): neurexin-4 isoform X1 [K07380]
- shaker (126922454): potassium voltage-gated channel protein Shaker isoform X1 [K04874]
- 126925817: dynein light chain 2, cytoplasmic [K10418]
- 126918353: netrin-B-like [K06843]
- Fak (126914262): uncharacterized protein LOC126914262 isoform X1 [K05725; EC 2.7.10.2]
- Src64B (126928751): tyrosine-protein kinase Src64B isoform X1 [K05704; EC 2.7.10.2]
- Rho1 (126919272): ras-like GTP-binding protein Rho1 isoform X1 [K04513]
- Pak3 (126915102): serine/threonine-protein kinase PAK 1 [K04409; EC 2.7.11.1]
- 126919445: cdc42 homolog [K04393]
- 126921934: cdc42 homolog [K04393]
- 126914568: ras-like GTP-binding protein RhoL isoform X1 [K04392]
- Mtl (126914761): ras-related C3 botulinum toxin substrate 1 [K04392]
- Rac1 (126926009): ras-related protein Rac1 [K04392]
- sl (126923331): 1-phosphatidylinositol 4,5-bisphosphate phosphodiesterase gamma-1 isoform X1 [K01116; EC 3.1.4.11]
- 126928911: netrin receptor UNC5B-like isoform X1 [K07521]
- 126928913: netrin receptor UNC5C-like isoform X1 [K07521]
- 126926515: tyrosine-protein phosphatase corkscrew isoform X1 [K07293; EC 3.1.3.48]
- sli (126924910): protein slit isoform X1 [K06839]
- 126920982: roundabout homolog 2-like isoform X1 [K06754]
- 126920037: SLIT-ROBO Rho GTPase-activating protein 1-like isoform X1 [K07526]
- Abl (126919848): tyrosine-protein kinase Abl isoform X1 [K06619; EC 2.7.10.2]
- Akt (126917437): RAC serine/threonine-protein kinase [K04456; EC 2.7.11.1]
- 126920675: glycogen synthase kinase-3 beta-like isoform X1 [K03083; EC 2.7.11.26]
- 126922688: armadillo segment polarity protein isoform X1 [K02105]
- 126918483: CDK5 and ABL1 enzyme substrate 2 isoform X1 [K28621]
- sns (126918008): nephrin isoform X1 [K24496]
- 126916230: actin nucleation-promoting factor WASL-like [K23612]
- mbt (126919226): serine/threonine-protein kinase PAK mbt [K05736; EC 2.7.11.1]
- zip (126926168): myosin heavy chain, non-muscle isoform X1 [K10352]
- sqh (126922677): myosin regulatory light chain sqh [K12757]
- Mlc-c (126922396): myosin-2 essential light chain isoform X1 [K12751]
- IRSp53 (126923697): uncharacterized protein LOC126923697 isoform X1 [K05627]
- Pax (126921737): leupaxin isoform X1 [K05760]
- Arf51F (126918122): ADP-ribosylation factor 6 [K07941]
- 126925059: uncharacterized protein LOC126925059 [K07941]
- 126918956: irregular chiasm C-roughest protein-like isoform X1 [K25874]
- pyd (126922131): tight junction protein ZO-1 isoform X1 [K05701]
- 126919611: membrane-associated guanylate kinase, WW and PDZ domain-containing protein 1-like isoform X1 [K05631]
- dock (126920249): cytoplasmic protein NCK1 isoform X1 [K19862]
- Arp2 (126919112): actin-related protein 2 isoform X1 [K17260]
- Arp3 (126918513): actin-related protein 3 [K18584]
- Arpc1 (126921850): actin-related protein 2/3 complex subunit 1A-A isoform X1 [K05757]
- Arpc2 (126924665): probable actin-related protein 2/3 complex subunit 2 [K05758]
- Arpc3A (126914492): actin-related protein 2/3 complex subunit 3 [K05756]
- Arpc4 (126917655): actin-related protein 2/3 complex subunit 4 [K05755]
- Arpc5 (126916097): actin-related protein 2/3 complex subunit 5-C [K05754]
- 126922488: partitioning defective 3 homolog [K04237]
- par-6 (126915905): partitioning defective protein 6 [K06093]
- aPKC (126917916): atypical protein kinase C isoform X1 [K06069; EC 2.7.11.13]
- CASK (126920755): peripheral plasma membrane protein CASK isoform X1 [K06103; EC 2.7.11.1]
- Pkc53E (126917397): protein kinase C, brain isozyme isoform X1 [K02677; EC 2.7.11.13]
- 126924699: mitogen-activated protein kinase p38b-like isoform X1 [K04441; EC 2.7.11.24]
- bsk (126916289): uncharacterized protein LOC126916289 isoform X1 [K04440; EC 2.7.11.24]
- rl (126916004): mitogen-activated protein kinase 1 [K04371; EC 2.7.11.24]
- 126915499: uncharacterized protein LOC126915499 isoform X1 [K00907; EC 2.7.11.18]
- Actn (126917120): alpha-actinin, sarcomeric isoform X1 [K05699]
- Dok (126924397): docking protein 1 [K20234]
- vap (126918672): ras GTPase-activating protein 1 isoform X1 [K04352]
- Csk (126915506): tyrosine-protein kinase CSK [K05728; EC 2.7.10.4]
- Pi3K92E (126917385): phosphatidylinositol 4,5-bisphosphate 3-kinase catalytic subunit delta isoform [K00922; EC 2.7.1.153]
- Pi3K21B (126919609): uncharacterized protein LOC126919609 isoform X1 [K02649]
- drk (126923508): growth factor receptor-bound protein 2 [K04364]
- Pdk1 (126918014): 3-phosphoinositide-dependent protein kinase 1 isoform X1 [K06276; EC 2.7.11.1]
- 126919206: integrin alpha-PS5-like isoform X1 [K06483]
- 126926143: integrin alpha-4-like [K06483]
- mys (126918038): integrin beta-PS [K05719]
- 126919163: integrin beta-PS-like [K05719]
- cno (126916384): uncharacterized protein LOC126916384 isoform X1 [K05702]
- 126914650: rap guanine nucleotide exchange factor 2-like isoform X1 [K08018]
- Rap1 (126924820): ras-related protein Rap1 [K04353]
- Lar (126923095): tyrosine-protein phosphatase Lar isoform X1 [K05695; EC 3.1.3.48]
- NLG-4 (126920359): neuroligin-4, X-linked isoform X1 [K07378]
- NLG-3 (126920360): neuroligin-4, X-linked-like [K07378]
- NLG-5 (126920376): neuroligin-4, Y-linked-like [K07378]
- Liprin-alpha (126923227): liprin-alpha-1 isoform X1 [K26226]
- Grip (126925296): glutamate receptor-interacting protein 1 [K20251]
- ckn (126917542): caskin-1 isoform X1 [K21952]
- 126915535: protein MTSS 1-like isoform X1 [K20128]
- smash (126919519): uncharacterized protein LOC126919519 isoform X1 [K06084]
- CAP (126926444): uncharacterized protein LOC126926444 [K06086]
- Vinc (126923791): vinculin isoform X1 [K05700]
- 126919202: ras GTPase-activating-like protein IQGAP1 isoform X1 [K16848]
- vari (126918029): protein PALS2 isoform X1 [K28619]
- 126924119: lymphocyte cytosolic protein 2-like isoform X1 [K07361]
- Vav (126916267): protein vav isoform X1 [K05730]
- Arr2 (126928685): arrestin homolog [K13805]
- Dsor1 (126917747): dual specificity mitogen-activated protein kinase kinase dSOR1 [K04368; EC 2.7.12.2]
- 126914697: TNF receptor-associated factor 6-like isoform X1 [K03175; EC 2.3.2.27]
